Organism: Lampropedia puyangensis. Proteins placed by automatic annotation (unreviewed entries).

Sub-pathway: FAD from FMN
Step 1 of 1: FAD synthase (EC 2.7.7.2); riboflavin kinase (EC 2.7.1.26). Genes: E9531_15440 (A0A4S8EYK2)
  FMN + ATP + H(+) = FAD + diphosphate [RHEA:17237]
  riboflavin + ATP = FMN + ADP + H(+) [RHEA:14357]

Pathway: FAD biosynthesis (cofactor biosynthesis) in Lampropedia puyangensis.
